Folate biosynthesis - Ruminococcaceae bacterium CPB6
KEGG pathway rbp00790
Organism: Ruminococcaceae bacterium CPB6 (Prokaryotes > Bacteria > Clostridia > unclassified Oscillospiraceae)
Derived from the reference map by orthology, which does not show that the pathway is active here.
Class: Metabolism > Metabolism of cofactors and vitamins

Reactions:
- Dihydropteroate => Dihydrofolate. ATP + Dihydropteroate + L-Glutamate <=> ADP + Orthophosphate + Dihydrofolate (R02237, EC 6.3.2.12, 6.3.2.17). Catalysed by dihydrofolate synthase / folylpolyglutamate synthase: B6259_06265.
- GTP => 2,5-Diamino-6-(5-phospho-D-ribosylamino)pyrimidin-4(3H)-one. GTP + 4 H2O <=> Formate + 2,5-Diamino-6-(5-phospho-D-ribosylamino)pyrimidin-4(3H)-one + 2 Orthophosphate (R00425, EC 3.5.4.25). Catalysed by 3,4-dihydroxy 2-butanone 4-phosphate synthase / GTP cyclohydrolase II: B6259_06395.
- Tetrahydrofolate <=> THF-L-glutamate. ATP + Tetrahydrofolate + L-Glutamate <=> ADP + Orthophosphate + THF-L-glutamate (R00942, EC 6.3.2.17). Catalysed by dihydrofolate synthase / folylpolyglutamate synthase: B6259_06265.
- THF-polyglutamate <=> THF-polyglutamate. ATP + THF-polyglutamate(n) + L-Glutamate <=> ADP + Orthophosphate + THF-polyglutamate(n+1) (R04241, EC 6.3.2.17). Catalysed by dihydrofolate synthase / folylpolyglutamate synthase: B6259_06265.
